Pathway: Cornified envelope formation - Talpa occidentalis (Iberian mole)
KEGG pathway tod04382
Organism: Talpa occidentalis (Iberian mole) (Eukaryotes > Animals > Mammals > Eulipotyphla)
Derived from the reference map by orthology, which does not show that the pathway is active here.
Class: Organismal Systems > Development and regeneration

Interactions and regulation (reference wiring, genes placed by orthology)
  Ultra-long-chain omega-hydroxy fatty acid binds the complex of KRT80 group (KRT80, KRT7, KRT84, KRT82, KRT74, KRT72, KRT1, KRT77, KRT3, KRT79, KRT4, KRT8, KRT5, KRT78, 119247070 [KRT2], 119247073 [KRT2], 119247074 [KRT2], 119247948 [KRT2], 119247949 [KRT2], 119247951 [KRT2], 119247955 [KRT2], 119247956 [KRT2], 119247957 [KRT2], 119247958 [KRT2], 119247961 [KRT2], 119247962 [KRT2], 119247966 [KRT2], 119247967 [KRT2], 119248408 [KRT2]) + DSG1 group (DSG1, DSG2, DSG3, DSG4).

Genes
  SPTLC1 (119230975): serine palmitoyltransferase 1 [K00654; EC 2.3.1.50]
  SPTLC3 (119232553): serine palmitoyltransferase 3 [K00654; EC 2.3.1.50]
  SPTLC2 (119239326): serine palmitoyltransferase 2 [K00654; EC 2.3.1.50]
  UGCG (119230787): ceramide glucosyltransferase [K00720; EC 2.4.1.80]
  GBA1 (119237189): lysosomal acid glucosylceramidase [K01201; EC 3.2.1.45]
  FURIN (119244242): furin isoform X1 [K01349; EC 3.4.21.75]
  CAPN1 (119249985): calpain-1 catalytic subunit [K01367; EC 3.4.22.52]
  BLMH (119230588): bleomycin hydrolase [K01372; EC 3.4.22.40]
  PADI2 (119235350): protein-arginine deiminase type-2 [K01481; EC 3.5.3.15]
  PADI6 (119235526): protein-arginine deiminase type-6 isoform X1 [K01481; EC 3.5.3.15]
  PADI3 (119235682): protein-arginine deiminase type-3 [K01481; EC 3.5.3.15]
  PADI1 (119236353): protein-arginine deiminase type-1 [K01481; EC 3.5.3.15]
  HAL (119248264): histidine ammonia-lyase [K01745; EC 4.3.1.3]
  PPP2R1B (119240660): serine/threonine-protein phosphatase 2A 65 kDa regulatory subunit A beta isoform isoform X1 [K03456]
  PPP2R1A (119249625): serine/threonine-protein phosphatase 2A 65 kDa regulatory subunit A alpha isoform isoform X1 [K03456]
  PPP2R2A (119234435): serine/threonine-protein phosphatase 2A 55 kDa regulatory subunit B alpha isoform isoform X1 [K04354]
  PPP2R2B (119242887): serine/threonine-protein phosphatase 2A 55 kDa regulatory subunit B beta isoform isoform X4 [K04354]
  PPP2R2C (119260982): protein phosphatase 2, regulatory subunit B, gamma isoform X1 [K04354]
  PPP2CA (119243468): serine/threonine-protein phosphatase 2A catalytic subunit alpha isoform [K04382; EC 3.1.3.16]
  PPP2CB (119257786): serine/threonine-protein phosphatase 2A catalytic subunit beta isoform [K04382; EC 3.1.3.16]
  CASP14 (119240023): caspase 14 [K04401; EC 3.4.22.-]
  KDSR (119242994): 3-ketodihydrosphingosine reductase [K04708; EC 1.1.1.102]
  TGM1 (119238951): protein-glutamine gamma-glutamyltransferase K [K05619; EC 2.3.2.13]
  TGM3 (119254171): protein-glutamine gamma-glutamyltransferase E [K05620; EC 2.3.2.13]
  TGM5 (119238544): protein-glutamine gamma-glutamyltransferase 5 isoform X1 [K05622; EC 2.3.2.13]
  ABCA12 (119256177): glucosylceramide transporter ABCA12 isoform X1 [K05646]
  TJP1 (119244346): tight junction protein ZO-1 isoform X8 [K05701]
  119230287: claudin [K06087]
  119230288: claudin [K06087]
  CLDN7 (119230892): claudin [K06087]
  CLDN5 (119234531): claudin [K06087]
  CLDN19 (119236549): claudin [K06087]
  CLDN25 (119239871): claudin [K06087]
  CLDN4 (119240143): claudin [K06087]
  CLDN3 (119240144): claudin [K06087]
  CLDN6 (119240223): claudin [K06087]
  CLDN9 (119240224): claudin [K06087]
  CLDN15 (119241560): claudin [K06087]
  CLDN12 (119245891): claudin [K06087]
  CLDN2 (119246581): claudin [K06087]
  CLDN20 (119253000): claudin [K06087]
  CLDN14 (119256724): claudin [K06087]
  CLDN8 (119256746): claudin [K06087]
  CLDN18 (119256936): claudin [K06087]
  CLDN23 (119256944): claudin [K06087]
  119257014: claudin [K06087]
  CLDN17 (119257118): claudin [K06087]
  CLDN16 (119257390): claudin [K06087]
  CLDN1 (119257391): claudin [K06087]
  CLDN11 (119257629): claudin [K06087]
  119258263: claudin [K06087]
  CLDN10 (119259803): claudin [K06087]
  OCLN (119260998): occludin [K06088]
  COL4A5 (119245557): collagen alpha-5(IV) chain [K06237]
  COL4A6 (119245974): LOW QUALITY PROTEIN: collagen alpha-6(IV) chain [K06237]
  COL4A3 (119255204): collagen alpha-3(IV) chain [K06237]
  COL4A4 (119256269): collagen alpha-4(IV) chain [K06237]
  COL4A2 (119259652): collagen alpha-2(IV) chain [K06237]
  COL4A1 (119259724): collagen alpha-1(IV) chain [K06237]
  LAMA5 (119237708): LOW QUALITY PROTEIN: laminin subunit alpha-5 [K06240]
  LAMA3 (119243134): LOW QUALITY PROTEIN: laminin subunit alpha-3 [K06240]
  LAMB3 (119233987): laminin subunit beta-3 [K06244]
  LAMC2 (119241167): laminin subunit gamma-2 [K06246]
  ITGA6 (119255931): integrin alpha-6 isoform X1 [K06485]
  ITGB4 (119231693): integrin beta-4 isoform X1 [K06525]
  DSG1 (119243797): desmoglein 1 [K07596]
  DSG2 (119243121): desmoglein 2 [K07597]
  DSG3 (119243796): desmoglein 3 [K07598]
  DSG4 (119242795): desmoglein 4 [K07599]
  DSC1 (119243799): desmocollin 1 [K07600]
  COL17A1 (119233968): collagen type XVII alpha [K07603]
  119230569: keratin, type I cytoskeletal 10-like [K07604]
  119230570: keratin, type I cytoskeletal 10-like [K07604]
  119230571: keratin, type I cytoskeletal 10-like [K07604]
  119230662: keratin, type I cytoskeletal 19-like [K07604]
  119230841: keratin, type I cytoskeletal 14 isoform X1 [K07604]
  KRT39 (119230885): keratin, type I cytoskeletal 39 [K07604]
  KRT36 (119230946): keratin, type I cuticular Ha6 [K07604]
  KRT35 (119230956): keratin, type I cuticular Ha5 [K07604]
  KRT24 (119231010): keratin, type I cytoskeletal 24 isoform X2 [K07604]
  KRT25 (119231067): keratin, type I cytoskeletal 25 [K07604]
  KRT40 (119231087): keratin, type I cytoskeletal 40 [K07604]
  119231136: keratin, type I cytoskeletal 27 [K07604]
  119231155: keratin, type I cytoskeletal 28 [K07604]
  KRT26 (119231568): keratin, type I cytoskeletal 26 [K07604]
  KRT20 (119231569): LOW QUALITY PROTEIN: keratin, type I cytoskeletal 20 [K07604]
  119231589: keratin, type I cuticular Ha4-like [K07604]
  119231590: keratin, type I cuticular Ha3-I-like [K07604]
  119231591: keratin, type I cuticular Ha4 [K07604]
  119231592: keratin, type I cuticular Ha8-like [K07604]
  KRT32 (119231593): keratin, type I cuticular Ha2 [K07604]
  119231594: keratin, type I cytoskeletal 9-like [K07604]
  KRT16 (119231932): keratin, type I cytoskeletal 16 [K07604]
  KRT17 (119231933): keratin, type I cytoskeletal 17 [K07604]
  119231934: keratin, type I cytoskeletal 42 [K07604]
  119232120: keratin, type I cytoskeletal 13-like [K07604]
  119232121: keratin, type I cytoskeletal 15 [K07604]
  119232156: keratin, type I cytoskeletal 10-like [K07604]
  KRT23 (119232364): keratin, type I cytoskeletal 23 [K07604]
  119232892: keratin, type I cuticular Ha1 [K07604]
  119232893: keratin, type I cuticular Ha3-I-like [K07604]
  119232895: keratin, type I cuticular Ha8-like [K07604]
  KRT38 (119232896): keratin, type I cuticular Ha8 [K07604]
  KRT18 (119247973): keratin, type I cytoskeletal 18 isoform X1 [K07604]
  119250645: LOW QUALITY PROTEIN: keratin, type I cytoskeletal 16-like [K07604]
  119254083: keratin, type I cuticular Ha2-like [K07604]
  119254084: keratin, type I cuticular Ha8-like [K07604]
  119247070: keratin, type II cuticular Hb1 [K07605]
  119247073: keratin, type II cuticular Hb1-like [K07605]
  119247074: keratin, type II cuticular Hb5-like [K07605]
  KRT80 (119247946): keratin, type II cytoskeletal 80 isoform X1 [K07605]
  KRT7 (119247947): keratin, type II cytoskeletal 7 [K07605]
  119247948: keratin, type II cuticular Hb6 [K07605]
  119247949: keratin, type II microfibrillar, component 7C [K07605]
  KRT84 (119247950): keratin, type II cuticular Hb4 [K07605]
  119247951: keratin, type II cuticular Hb5 isoform X1 [K07605]
  KRT82 (119247952): keratin, type II cuticular Hb2 [K07605]
  119247955: keratin, type II cytoskeletal 75 [K07605]
  119247956: keratin, type II cytoskeletal 6A-like [K07605]
  119247957: keratin, type II cytoskeletal 5-like [K07605]
  119247958: keratin, type II cytoskeletal 73 [K07605]
  KRT74 (119247959): keratin, type II cytoskeletal 74 [K07605]
  KRT72 (119247960): keratin, type II cytoskeletal 72 [K07605]
  119247961: keratin, type II cytoskeletal 71 [K07605]
  119247962: keratin, type II cytoskeletal 2 epidermal-like [K07605]
  KRT1 (119247963): keratin, type II cytoskeletal 1 [K07605]
  KRT77 (119247964): keratin, type II cytoskeletal 1b [K07605]
  119247966: keratin, type II cytoskeletal 3-like [K07605]
  119247967: keratin, type II cytoskeletal 2 oral-like [K07605]
  KRT3 (119247968): LOW QUALITY PROTEIN: keratin, type II cytoskeletal 3 [K07605]
  KRT79 (119247969): keratin, type II cytoskeletal 79 [K07605]
  KRT4 (119247970): keratin, type II cytoskeletal 4 [K07605]
  KRT8 (119247972): keratin, type II cytoskeletal 8 [K07605]
  119248408: keratin, type II cytoskeletal 6A-like [K07605]
  KRT5 (119248409): keratin, type II cytoskeletal 5 [K07605]
  KRT78 (119248410): keratin, type II cytoskeletal 78 [K07605]
  ALOX12B (119232331): arachidonate 12-lipoxygenase (R-type) [K08021; EC 1.13.11.-]
  PRSS8 (119241707): prostasin [K08664; EC 3.4.21.-]
  ST14 (119239960): suppressor of tumorigenicity 14 protein [K08670; EC 3.4.21.109]
  PCSK6 (119244343): proprotein convertase subtilisin/kexin type 6 [K08672; EC 3.4.21.-]
  EPHX2 (119258012): bifunctional epoxide hydrolase 2 [K08726; EC 3.3.2.10, 3.1.3.76]
  SLC27A4 (119231436): long-chain fatty acid transport protein 4 [K08745; EC 6.2.1.-]
  SLC27A1 (119241101): long-chain fatty acid transport protein 1 isoform X1 [K08745; EC 6.2.1.-]
  JUP (119230709): junction plakoglobin [K10056]
  ELOVL1 (119235155): elongation of very long chain fatty acids protein 1 isoform X1 [K10247; EC 2.3.1.199]
  119247051: elongation of very long chain fatty acids protein 4-like isoform X2 [K10249; EC 2.3.1.199]
  ELOVL4 (119252643): elongation of very long chain fatty acids protein 4 [K10249; EC 2.3.1.199]
  DSP (119251586): desmoplakin isoform X1 [K10381]
  DST (119252580): dystonin isoform X1 [K10382]
  EVPL (119232434): envoplakin [K10383]
  119236859: filaggrin-2-like [K10384]
  FLG (119236860): filaggrin [K10384]
  LORICRIN (119235193): loricrin [K10385]
  PPL (119241961): periplakin [K10386]
  PKP1 (119233619): plakophilin-1 isoform X1 [K10387]
  119240519: plectin-like [K10388]
  PLEC (119258978): LOW QUALITY PROTEIN: plectin [K10388]
  PPP2R3C (119239016): serine/threonine-protein phosphatase 2A regulatory subunit B'' subunit gamma [K11583]
  PPP2R3B (119246800): LOW QUALITY PROTEIN: serine/threonine-protein phosphatase 2A regulatory subunit B'' subunit beta [K11583]
  PPP2R3A (119257744): serine/threonine-protein phosphatase 2A regulatory subunit B'' subunit alpha isoform X1 [K11583]
  PPP2R5A (119234468): serine/threonine-protein phosphatase 2A 56 kDa regulatory subunit alpha isoform isoform X1 [K11584]
  PPP2R5E (119239170): serine/threonine-protein phosphatase 2A 56 kDa regulatory subunit epsilon isoform [K11584]
  PPP2R5C (119239382): serine/threonine-protein phosphatase 2A 56 kDa regulatory subunit gamma isoform isoform X1 [K11584]
  PPP2R5B (119250005): serine/threonine-protein phosphatase 2A 56 kDa regulatory subunit beta isoform [K11584]
  PPP2R5D (119252478): serine/threonine-protein phosphatase 2A 56 kDa regulatory subunit delta isoform [K11584]
  PKP2 (119247547): plakophilin 2 [K12642]
  ABHD5 (119258856): 1-acylglycerol-3-phosphate O-acyltransferase ABHD5 isoform X1 [K13699; EC 2.3.1.51]
  COL7A1 (119259656): collagen type VII alpha [K16628]
  PNPLA1 (119253297): omega-hydroxyceramide transacylase isoform X1 [K16813; EC 2.3.1.296]
  GBA2 (119232782): non-lysosomal glucosylceramidase [K17108; EC 3.2.1.45]
  S100A10 (119236111): protein S100-A10 [K17274]
  119240021: ultra-long-chain fatty acid omega-hydroxylase [K17731; EC 1.14.14.177]
  TCHH (119236477): trichohyalin [K18626]
  ALOXE3 (119232234): hydroperoxide isomerase ALOXE3 [K18684; EC 4.2.1.152, 5.4.4.7]
  119235952: protein S100-A7-like isoform X1 [K21126]
  119236188: protein S100-A7-like isoform X1 [K21126]
  119236201: protein S100-A7-like isoform X1 [K21126]
  S100A7 (119236378): protein S100-A7 [K21126]
  S100A8 (119236429): protein S100-A8 [K21127]
  119236850: protein S100-A9-like [K21128]
  EPHX3 (119240022): epoxide hydrolase 3 [K22368; EC 3.3.2.10]
  CDSN (119251288): corneodesmosin [K23457]
  119236862: hornerin [K23757]
  S100A1 (119236269): protein S100-A1 [K23758]
  S100A2 (119236190): protein S100-A2 [K23759]
  S100A3 (119236629): protein S100-A3 [K23760]
  S100A4 (119236093): protein S100-A4 [K23761]
  S100A5 (119237065): protein S100-A5 [K23762]
  S100A6 (119235788): protein S100-A6 [K23764]
  119235858: protein S100-A11/13 [K23765]
  S100A11 (119236455): protein S100-A11/13 [K23765]
  S100A13 (119236561): protein S100-A11/13 [K23765]
  119235882: protein S100-A12 [K23766]
  S100A16 (119235352): protein S100-A16 [K23768]
  TCHHL1 (119236867): trichohyalin-like protein 1 [K23769]
  SDR9C7 (119248488): short-chain dehydrogenase/reductase family 9C member 7 [K24425; EC 1.1.1.-]
  119256648: retroviral-like aspartic protease 1 [K24552; EC 3.4.23.-]
  ASPRV1 (119258570): retroviral-like aspartic protease 1 [K24552; EC 3.4.23.-]
  CERS3 (119245188): ceramide synthase 3 [K24622; EC 2.3.1.297, 2.3.1.298]
  IVL (119236853): involucrin [K28330]
  119236852: cornifin alpha-like [K28331]
  KAZN (119235478): kazrin [K28344]
  PKP3 (119250500): plakophilin 3 [K28841]
